Neomycin, kanamycin and gentamicin biosynthesis - Pygoscelis adeliae (Adelie penguin)
KEGG pathway padl00524
Organism: Pygoscelis adeliae (Adelie penguin) (Eukaryotes > Animals > Birds > other Neoaves)
Genes are placed on KEGG's reference pathway by orthology. The organism may not use every step.
Only part of this genome's gene assignments is listed here.
Class: Metabolism > Biosynthesis of other secondary metabolites

Reactions:
- D-Glucose => D-Glucose 6-phosphate. ATP + D-Glucose <=> ADP + D-Glucose 6-phosphate (R00299, EC 2.7.1.1). Catalysed by hexokinase: HK1 (103918476), HKDC1 (103918477), HK3 (103918816), HK2 (103919658).
